Glycosylphosphatidylinositol-anchor biosynthesis in Botrytis cinerea B05.10

Class: Glycolipid biosynthesis. Proteins placed by automatic annotation (unreviewed entries).

Other members. Genes: Bcgab1 (BCIN_01g04720, A0A384J5F6), Bcgpi14 (BCIN_01g08560, A0A384J6X2), Bcspt14 (BCIN_03g00310, A0A384JBA6), Bcgpi18 (BCIN_03g06440, A0A384JD88), BCIN_05g05770 (A0A384JI04), Bcgwt1 (BCIN_05g06890, A0A384JIE6), Bcgpi17 (BCIN_06g01310, A0A384JJ82), Bcgpi2 (BCIN_06g03550, A0A384JJX1), Bcgpi8 (BCIN_06g07500, A0A384JLB1), Bcgpi10 (BCIN_07g00740, A0A384JLG4), Bcgpi12 (BCIN_08g06410, A0A384JR09), Bcpbn1 (BCIN_10g02610, A0A384JUH1), Bcgpi11 (BCIN_14g04060, A0A384K353), Bcmcd4 (BCIN_15g03680, A0A384K4W2), Bcgpi13 (BCIN_16g01970, A0A384K6F4), Bclas21 (BCIN_16g04760, A0A384K7P2)
